# RNA processing > organelle machinery > pre-RNA splicing > mitochondrial RNA splicing > splicing factor (WTF9)

Organism: Cucumis sativus
Source: MapMan bin assignment (MapMan store resource 536)

Genes assigned to this bin (1):
- csav3_5g036110

Identifier: 16.6.1.2.8
Parent bin: RNA processing > organelle machinery > pre-RNA splicing > mitochondrial RNA splicing
